L-tryptophan biosynthesis in Mesorhizobium hawassense

Class: Amino-acid biosynthesis. Proteins placed by automatic annotation (unreviewed entries).

Sub-pathway: L-tryptophan from chorismate
Step 1 of 5: anthranilate synthase (EC 4.1.3.27). Genes: DPM33_21185 (A0A330HQI8)
  chorismate + L-glutamine = anthranilate + pyruvate + L-glutamate + H(+) [RHEA:21732]
Step 2 of 5: anthranilate phosphoribosyltransferase (EC 2.4.2.18). Genes: trpD (DPM33_34595, A0A330H1Q2)
  N-(5-phospho-beta-D-ribosyl)anthranilate + diphosphate = 5-phospho-alpha-D-ribose 1-diphosphate + anthranilate [RHEA:11768]
Step 3 of 5: phosphoribosylanthranilate isomerase (EC 5.3.1.24). Genes: trpF (DPM33_10165, A0A330HV98)
  N-(5-phospho-beta-D-ribosyl)anthranilate = 1-(2-carboxyphenylamino)-1-deoxy-D-ribulose 5-phosphate [RHEA:21540]
Step 4 of 5: indole-3-glycerol-phosphate synthase (EC 4.1.1.48). Genes: trpC (DPM33_34590, A0A330H244)
  1-(2-carboxyphenylamino)-1-deoxy-D-ribulose 5-phosphate + H(+) = (1S,2R)-1-C-(indol-3-yl)glycerol 3-phosphate + CO2 + H2O [RHEA:23476]
Step 5 of 5: tryptophan synthase (EC 4.2.1.20). Genes: trpA (DPM33_10155, A0A330HUU9), trpB (DPM33_10160, A0A330HY42)
  (1S,2R)-1-C-(indol-3-yl)glycerol 3-phosphate + L-serine = D-glyceraldehyde 3-phosphate + L-tryptophan + H2O [RHEA:10532]
